# Basal transcription factors - Miscanthus floridulus
KEGG pathway mflo03022
Organism: Miscanthus floridulus (Eukaryotes > Plants > Monocots > Grass family)
The steps and any description are KEGG's general ones. This genome's genes are matched to them by orthology.
Class: Genetic Information Processing > Transcription

[Genes]
  136513003: cyclin-dependent kinase D-1-like isoform X1 [K02202; EC 2.7.11.22, 2.7.11.23]
  136516726: LOW QUALITY PROTEIN: cyclin-dependent kinase D-1-like [K02202; EC 2.7.11.22, 2.7.11.23]
  136466314: TATA-box-binding protein-like [K03120]
  136484436: TATA-box-binding protein 1-like [K03120]
  136496584: TATA-box-binding protein 1-like [K03120]
  136506139: TATA-box-binding protein 2-like isoform X1 [K03120]
  136506676: TATA-box-binding protein 2-like [K03120]
  136522115: TATA-box-binding protein 2 [K03120]
  136522125: TATA-box-binding protein 2 [K03120]
  136536526: TATA-box-binding protein 1-like [K03120]
  136538745: TATA-box-binding protein 1-like [K03120]
  136467658: uncharacterized protein [K03122]
  136478014: uncharacterized protein [K03122]
  136459998: transcription initiation factor IIA subunit 2-like [K03123]
  136512171: transcription initiation factor IIA subunit 2 [K03123]
  136512214: transcription initiation factor IIA subunit 2 [K03123]
  136504917: plant-specific TFIIB-related protein 1-like [K03124]
  136505199: plant-specific TFIIB-related protein 1-like [K03124]
  136510060: transcription initiation factor IIB-like [K03124]
  136514498: transcription initiation factor IIB-2-like [K03124]
  136514841: transcription initiation factor IIB-like [K03124]
  136514897: transcription initiation factor IIB-like [K03124]
  136532108: transcription initiation factor IIB-like [K03124]
  136535575: plant-specific TFIIB-related protein 1-like [K03124]
  136550069: transcription initiation factor IIB [K03124]
  136507624: transcription initiation factor TFIID subunit 1-like [K03125; EC 2.3.1.48, 2.7.11.1]
  136523154: transcription initiation factor TFIID subunit 1-like [K03125; EC 2.3.1.48, 2.7.11.1]
  136529589: transcription initiation factor TFIID subunit 1-like [K03125; EC 2.3.1.48, 2.7.11.1]
  136450730: transcription initiation factor TFIID subunit 12b-like isoform X1 [K03126]
  136450769: transcription initiation factor TFIID subunit 12-like isoform X1 [K03126]
  136456827: transcription initiation factor TFIID subunit 12b-like [K03126]
  136456892: transcription initiation factor TFIID subunit 12-like [K03126]
  136452138: transcription initiation factor TFIID subunit 13-like [K03127]
  136452158: transcription initiation factor TFIID subunit 13-like [K03127]
  136541941: transcription initiation factor TFIID subunit 2-like [K03128]
  136549829: transcription initiation factor TFIID subunit 2-like [K03128]
  136449538: transcription initiation factor TFIID subunit 4b-like isoform X1 [K03129]
  136461697: transcription initiation factor TFIID subunit 4b-like [K03129]
  136461701: transcription initiation factor TFIID subunit 4b-like isoform X1 [K03129]
  136528740: transcription initiation factor TFIID subunit 4b-like isoform X1 [K03129]
  136529230: transcription initiation factor TFIID subunit 4b-like isoform X1 [K03129]
  136541724: transcription initiation factor TFIID subunit 4b-like isoform X1 [K03129]
  136520417: transcription initiation factor TFIID subunit 5-like [K03130]
  136521837: transcription initiation factor TFIID subunit 5-like [K03130]
  136527562: transcription initiation factor TFIID subunit 5-like [K03130]
  136527784: transcription initiation factor TFIID subunit 5-like [K03130]
  136469981: transcription initiation factor TFIID subunit 6-like isoform X1 [K03131]
  136476735: transcription initiation factor TFIID subunit 6-like [K03131]
  136503727: transcription initiation factor TFIID subunit 6b-like [K03131]
  136532202: transcription initiation factor TFIID subunit 6-like isoform X1 [K03131]
  136475819: transcription initiation factor TFIID subunit 7-like [K03132]
  136475882: transcription initiation factor TFIID subunit 7-like [K03132]
  136494822: transcription initiation factor TFIID subunit 9-like [K03133]
  136495424: transcription initiation factor TFIID subunit 9-like [K03133]
  136476376: transcription initiation factor TFIID subunit 10-like isoform X1 [K03134]
  136483545: transcription initiation factor TFIID subunit 10-like isoform X1 [K03134]
  136484251: transcription initiation factor TFIID subunit 10-like isoform X1 [K03134]
  136504984: transcription initiation factor TFIID subunit 10-like isoform X1 [K03134]
  136520238: transcription initiation factor TFIID subunit 10-like isoform X1 [K03134]
  136530100: transcription initiation factor TFIID subunit 10-like isoform X1 [K03134]
  136533637: transcription initiation factor TFIID subunit 10-like isoform X1 [K03134]
  136535947: transcription initiation factor TFIID subunit 10-like [K03134]
  136541599: transcription initiation factor TFIID subunit 10-like isoform X1 [K03134]
  136541912: transcription initiation factor TFIID subunit 10-like isoform X1 [K03134]
  136541913: transcription initiation factor TFIID subunit 10-like isoform X1 [K03134]
  136546276: transcription initiation factor TFIID subunit 10-like [K03134]
  136549798: transcription initiation factor TFIID subunit 10-like [K03134]
  136549871: transcription initiation factor TFIID subunit 10-like isoform X1 [K03134]
  136458719: transcription initiation factor TFIID subunit 11 [K03135]
  136537623: transcription initiation factor IIE subunit alpha-like [K03136]
  136537804: transcription initiation factor IIE subunit alpha-like [K03136]
  136489429: transcription initiation factor IIE subunit beta-like isoform X1 [K03137]
  136489615: transcription initiation factor IIE subunit beta-like isoform X1 [K03137]
  136493635: transcription initiation factor IIE subunit beta-like [K03137]
  136496741: uncharacterized protein [K03137]
  136497695: uncharacterized protein [K03137]
  136506436: uncharacterized protein [K03137]
  136467335: transcription initiation factor IIF subunit alpha-like [K03138]
  136538198: transcription initiation factor IIF subunit alpha isoform X1 [K03138]
  136540293: transcription initiation factor IIF subunit alpha-like isoform X1 [K03138]
  136512155: uncharacterized protein [K03139; EC 5.6.2.-]
  136512257: uncharacterized protein [K03139; EC 5.6.2.-]
  136516435: uncharacterized protein [K03139; EC 5.6.2.-]
  136472165: general transcription and DNA repair factor IIH subunit TFB1-1-like isoform X1 [K03141]
  136476480: general transcription and DNA repair factor IIH subunit TFB1-1-like [K03141]
  136501311: general transcription and DNA repair factor IIH subunit TFB1-1-like isoform X1 [K03141]
  136501349: general transcription and DNA repair factor IIH subunit TFB1-1-like isoform X1 [K03141]
  136493226: general transcription factor IIH subunit 2-like [K03142]
  136493315: general transcription factor IIH subunit 2-like [K03142]
  136496534: general transcription factor IIH subunit 2-like isoform X1 [K03142]
  136466512: general transcription and DNA repair factor IIH subunit TFB4-like [K03143]
  136466574: LOW QUALITY PROTEIN: general transcription and DNA repair factor IIH subunit TFB4-like [K03143]
  136475581: general transcription and DNA repair factor IIH subunit TFB4-like isoform X1 [K03143]
  136492833: general transcription and DNA repair factor IIH subunit TFB2-like [K03144]
  136494134: general transcription and DNA repair factor IIH subunit TFB2-like [K03144]
  136498002: general transcription and DNA repair factor IIH subunit TFB2-like [K03144]
  136456537: cyclin-H1-1 isoform X1 [K06634]
  136501164: uncharacterized protein [K10842]
  136501256: uncharacterized protein [K10842]
  136456410: general transcription and DNA repair factor IIH helicase/translocase subunit XPB1-like isoform X1 [K10843; EC 5.6.2.4]
  136532483: general transcription and DNA repair factor IIH helicase/translocase subunit XPB1-like isoform X1 [K10843; EC 5.6.2.4]
  136512002: general transcription and DNA repair factor IIH helicase subunit XPD-like [K10844; EC 5.6.2.3]
  136512148: general transcription and DNA repair factor IIH helicase subunit XPD-like [K10844; EC 5.6.2.3]
  136518823: general transcription and DNA repair factor IIH subunit TFB5 [K10845]
  136464222: transcription initiation factor TFIID subunit 8-like [K14649]
  136474626: transcription initiation factor TFIID subunit 8-like [K14649]
  136504219: transcription initiation factor TFIID subunit 8-like [K14649]
  136505324: transcription initiation factor TFIID subunit 8-like [K14649]
  136505400: transcription initiation factor TFIID subunit 8-like [K14649]
  136508655: transcription initiation factor TFIID subunit 8-like [K14649]
